A KEGG organism pathway
Organism: Gymnodinialimonas ceratoperidinii (Prokaryotes > Bacteria > Alphaproteobacteria > Gymnodinialimonas)
Projected from a reference pathway through KEGG orthologs, so not all of it need apply to this organism.

## Reactions
* 3,4-Dihydroxybenzoate => 3-Carboxy-cis,cis-muconate. 3,4-Dihydroxybenzoate + Oxygen <=> 3-Carboxy-cis,cis-muconate (R01631, EC 1.13.11.3). Catalysed by protocatechuate 3,4-dioxygenase, alpha subunit: pcaG (KYE46_03035); protocatechuate 3,4-dioxygenase, beta subunit: pcaH (KYE46_03040).
* Fluorene => Fluoren-9-ol. Fluorene + Oxygen + NADH + H+ <=> Fluoren-9-ol + NAD+ + H2O (R05422, EC 1.14.12.12, 1.14.12.-). Catalysed by naphthalene 1,2-dioxygenase ferredoxin component: KYE46_03300.
* Fluorene => (+)-(3S,4R)-cis-3,4-Dihydroxy-3,4-dihydrofluorene. Fluorene + Oxygen + NADH + H+ <=> (+)-(3S,4R)-cis-3,4-Dihydroxy-3,4-dihydrofluorene + NAD+ (R05423, EC 1.14.12.12). Catalysed by naphthalene 1,2-dioxygenase ferredoxin component: KYE46_03300.
* Anthracene => Anthracene-cis-1,2-dihydrodiol. Anthracene + Oxygen + NADH + H+ <=> Anthracene-cis-1,2-dihydrodiol + NAD+ (R07704, EC 1.14.12.12). Catalysed by naphthalene 1,2-dioxygenase ferredoxin component: KYE46_03300.
* Benzo[a]pyrene => Benzo[a]pyrene-cis-9,10-dihydrodiol. Benzo[a]pyrene + Oxygen + NADH + H+ <=> Benzo[a]pyrene-cis-9,10-dihydrodiol + NAD+ (R09159, EC 1.14.12.12). Catalysed by naphthalene 1,2-dioxygenase ferredoxin component: KYE46_03300.

Name of this pathway: Polycyclic aromatic hydrocarbon degradation - Gymnodinialimonas ceratoperidinii
KEGG pathway gce00624
Class: Metabolism > Xenobiotics biodegradation and metabolism
